A KEGG organism pathway
Organism: Actinomyces gaoshouyii (Prokaryotes > Bacteria > Actinomycetota > Actinomyces)
Derived from the reference map by orthology, which does not show that the pathway is active here.

## Reaction sequence 1
1. ADP => dADP. dADP + Thioredoxin disulfide + H2O <=> Thioredoxin + ADP (R02017, EC 1.17.4.1). Catalysed by ribonucleoside-diphosphate reductase alpha chain: B6G06_09660; ribonucleoside-diphosphate reductase beta chain: B6G06_00475.
2. dADP => dATP. ATP + dADP <=> ADP + dATP (R01137, EC 2.7.4.6). Catalysed by nucleoside-diphosphate kinase: B6G06_02520.
3. New starting compound: GDP => dGDP. dGDP + Thioredoxin disulfide + H2O <=> GDP + Thioredoxin (R02019, EC 1.17.4.1). Catalysed by ribonucleoside-diphosphate reductase alpha chain: B6G06_09660; ribonucleoside-diphosphate reductase beta chain: B6G06_00475.
4. dGDP => dGTP. ATP + dGDP <=> ADP + dGTP (R01857, EC 2.7.4.6). Catalysed by nucleoside-diphosphate kinase: B6G06_02520.
5. New starting compound: CDP => dCDP. dCDP + Thioredoxin disulfide + H2O <=> Thioredoxin + CDP (R02024, EC 1.17.4.1). Catalysed by ribonucleoside-diphosphate reductase alpha chain: B6G06_09660; ribonucleoside-diphosphate reductase beta chain: B6G06_00475.
6. dCDP <=> dCTP. ATP + dCDP <=> ADP + dCTP (R02326, EC 2.7.4.6). Catalysed by nucleoside-diphosphate kinase: B6G06_02520.
7. New starting compound: UDP => dUDP. dUDP + Thioredoxin disulfide + H2O <=> Thioredoxin + UDP (R02018, EC 1.17.4.1). Catalysed by ribonucleoside-diphosphate reductase alpha chain: B6G06_09660; ribonucleoside-diphosphate reductase beta chain: B6G06_00475.
8. dUDP <=> dUTP. ATP + dUDP <=> ADP + dUTP (R02331, EC 2.7.4.6). Catalysed by nucleoside-diphosphate kinase: B6G06_02520.

## Reaction sequence 2
1. L-Glutamine => Carbamoyl phosphate. 2 ATP + L-Glutamine + HCO3- + H2O <=> 2 ADP + Orthophosphate + L-Glutamate + Carbamoyl phosphate (R00575, EC 6.3.5.5). Catalysed by carbamoyl-phosphate synthase large subunit: carB (B6G06_04325); carbamoyl-phosphate synthase small subunit: B6G06_04320.
2. Carbamoyl phosphate => N-Carbamoyl-L-aspartate. Carbamoyl phosphate + L-Aspartate <=> Orthophosphate + N-Carbamoyl-L-aspartate (R01397, EC 2.1.3.2). Catalysed by aspartate carbamoyltransferase catalytic subunit: B6G06_04310.
3. N-Carbamoyl-L-aspartate <=> (S)-Dihydroorotate. (S)-Dihydroorotate + H2O <=> N-Carbamoyl-L-aspartate (R01993, EC 3.5.2.3). Catalysed by dihydroorotase: B6G06_04315.
4. (S)-Dihydroorotate <=> Orotate. (S)-Dihydroorotate + Quinone <=> Orotate + Hydroquinone (R01868, EC 1.3.5.2). Catalysed by dihydroorotate dehydrogenase: B6G06_03745.
5. Orotate + 5-Phospho-alpha-D-ribose 1-diphosphate <=> Orotidine 5'-phosphate. Orotidine 5'-phosphate + Diphosphate <=> Orotate + 5-Phospho-alpha-D-ribose 1-diphosphate (R01870, EC 2.4.2.10). Catalysed by orotate phosphoribosyltransferase: B6G06_08480.
6. Orotidine 5'-phosphate => UMP. Orotidine 5'-phosphate <=> UMP + CO2 (R00965, EC 4.1.1.23). Catalysed by orotidine-5'-phosphate decarboxylase: B6G06_04330.

## Reaction sequence 3 (genes listed for only part of it)
1. UDP => dUDP. Reaction R02018 (B6G06_09660, B6G06_00475), as in step 7 of reaction sequence 1.
2. dUDP <=> dUTP. Reaction R02331 (B6G06_02520), as in step 8 of reaction sequence 1.
3. dUTP => dUMP. Reaction R02100. No gene is listed for this step.
4. dUMP => dTMP. dUMP + 5,10-Methylenetetrahydrofolate <=> Dihydrofolate + dTMP (R02101, EC 2.1.1.45). Catalysed by thymidylate synthase: B6G06_06080.
5. dTMP => dTDP. ATP + dTMP <=> ADP + dTDP (R02094, EC 2.7.4.9). Catalysed by dTMP kinase: B6G06_08770.
6. dTDP <=> dTTP. ATP + dTDP <=> ADP + dTTP (R02093, EC 2.7.4.6). Catalysed by nucleoside-diphosphate kinase: B6G06_02520.

## Reaction sequence 4 (genes listed for only part of it)
1. UMP <=> UDP. ATP + UMP <=> ADP + UDP (R00158, EC 2.7.4.22). Catalysed by uridylate kinase: B6G06_05890.
2. UDP <=> UTP. ATP + UDP <=> ADP + UTP (R00156, EC 2.7.4.6). Catalysed by nucleoside-diphosphate kinase: B6G06_02520.
3. UTP => CTP. Reaction R00571 or R00573. No gene is listed for this step.
4. CTP <=> CDP. ATP + CDP <=> ADP + CTP (R00570, EC 2.7.4.6). Catalysed by nucleoside-diphosphate kinase: B6G06_02520.

## Further reactions
Uracil => UMP. UMP + Diphosphate <=> Uracil + 5-Phospho-alpha-D-ribose 1-diphosphate (R00966, EC 2.4.2.9). Catalysed by uracil phosphoribosyltransferase: B6G06_00540; pyrimidine operon attenuation protein / uracil phosphoribosyltransferase: B6G06_04305.
Uridine => Uracil. Uridine + H2O <=> Uracil + D-Ribose (R01080, EC 3.2.2.3). Catalysed by inosine/uridine nucleosidase: rihB (B6G06_00500).
dUMP => dUDP. ATP + dUMP <=> ADP + dUDP (R02098, EC 2.7.4.9). Catalysed by dTMP kinase: B6G06_08770.
dTTP => dTMP. dTTP + H2O <=> dTMP + Diphosphate (R11323, EC 3.6.1.-). Catalysed by nucleoside triphosphate pyrophosphatase: B6G06_07880.
UTP => UMP. UTP + H2O <=> UMP + Diphosphate (R00662, EC 3.6.1.-). Catalysed by nucleoside triphosphate pyrophosphatase: B6G06_07880.
UTP => dUTP. UTP + Formate <=> dUTP + CO2 + H2O (R11635, EC 1.1.98.6). Catalysed by ribonucleoside-triphosphate reductase (formate): B6G06_09635.
CTP => CMP. CTP + H2O <=> CMP + Diphosphate (R00515, EC 3.6.1.-). Catalysed by nucleoside triphosphate pyrophosphatase: B6G06_07880.
2'-Deoxy-5-hydroxymethylcytidine-5'-diphosphate => 2'-Deoxy-5-hydroxymethylcytidine-5'-triphosphate. 2'-Deoxy-5-hydroxymethylcytidine-5'-diphosphate + ATP <=> 2'-Deoxy-5-hydroxymethylcytidine-5'-triphosphate + ADP (R00139, EC 2.7.4.6). Catalysed by nucleoside-diphosphate kinase: B6G06_02520.
dCTP => dUTP. dCTP + H2O <=> dUTP + Ammonia (R02325, EC 3.5.4.13). Catalysed by dCTP deaminase: B6G06_08525.
CTP => dCTP. CTP + Formate <=> dCTP + CO2 + H2O (R11636, EC 1.1.98.6). Catalysed by ribonucleoside-triphosphate reductase (formate): B6G06_09635.

The pathway described above: Pyrimidine metabolism - Actinomyces gaoshouyii
KEGG pathway actp00240
Class: Metabolism > Nucleotide metabolism

## Modules complete in this genome
Deoxyribonucleotide biosynthesis, ADP/GDP/CDP/UDP => dATP/dGTP/dCTP/dUTP (M00053)
